Organism: Halogranum amylolyticum. Proteins placed by automatic annotation (unreviewed entries).

Sub-pathway: UDP from UMP (UMPK route)
Step 1 of 1: UMP kinase (EC 2.7.4.22). Genes: pyrH (SAMN04487948_14117, A0A1H8WT97)
  UMP + ATP = UDP + ADP [RHEA:24400]

Sub-pathway: CTP from UDP
Step 2 of 2: CTP synthase (glutamine hydrolyzing) (EC 6.3.4.2). Genes: pyrG (SAMN04487948_101351, A0A1H8N6V0)
  UTP + L-glutamine + ATP + H2O = CTP + L-glutamate + ADP + phosphate + 2 H(+) [RHEA:26426]
  L-glutamine + H2O = L-glutamate + NH4(+) [RHEA:15889]
  UTP + NH4(+) + ATP = CTP + ADP + phosphate + 2 H(+) [RHEA:16597]

Pathway: CTP biosynthesis via de novo pathway (pyrimidine metabolism) in Halogranum amylolyticum.
